Purine metabolism - Moraxella sp. FZFQ2102
KEGG pathway mora00230
Organism: Moraxella sp. FZFQ2102 (Prokaryotes > Bacteria > other Gammaproteobacteria > Moraxella)
Derived from the reference map by orthology, which does not show that the pathway is active here.
Class: Metabolism > Nucleotide metabolism

[De novo purine biosynthesis, PRPP + glutamine => IMP (module M00048, complete in this genome)]
1) 5-Phospho-alpha-D-ribose 1-diphosphate + L-Glutamine => 5-Phosphoribosylamine. 5-Phosphoribosylamine + Diphosphate + L-Glutamate <=> L-Glutamine + 5-Phospho-alpha-D-ribose 1-diphosphate + H2O (R01072, EC 2.4.2.14). Catalysed by amidophosphoribosyltransferase: purF (NGM44_09980).
2) 5-Phosphoribosylamine => 5'-Phosphoribosylglycinamide. ATP + 5-Phosphoribosylamine + Glycine <=> ADP + Orthophosphate + 5'-Phosphoribosylglycinamide (R04144, EC 6.3.4.13). Catalysed by phosphoribosylamine---glycine ligase: purD (NGM44_00380).
3) 5'-Phosphoribosylglycinamide => 5'-Phosphoribosyl-N-formylglycinamide. 10-Formyltetrahydrofolate + 5'-Phosphoribosylglycinamide <=> Tetrahydrofolate + 5'-Phosphoribosyl-N-formylglycinamide (R04325, EC 2.1.2.2). Catalysed by phosphoribosylglycinamide formyltransferase 1: purN (NGM44_02055).
4) 5'-Phosphoribosyl-N-formylglycinamide => 2-(Formamido)-N1-(5'-phosphoribosyl)acetamidine. ATP + 5'-Phosphoribosyl-N-formylglycinamide + L-Glutamine + H2O <=> ADP + Orthophosphate + 2-(Formamido)-N1-(5'-phosphoribosyl)acetamidine + L-Glutamate (R04463, EC 6.3.5.3). Catalysed by phosphoribosylformylglycinamidine synthase: purL (NGM44_04100).
5) 2-(Formamido)-N1-(5'-phosphoribosyl)acetamidine => Aminoimidazole ribotide. ATP + 2-(Formamido)-N1-(5'-phosphoribosyl)acetamidine <=> ADP + Orthophosphate + Aminoimidazole ribotide (R04208, EC 6.3.3.1). Catalysed by phosphoribosylformylglycinamidine cyclo-ligase: purM (NGM44_02060).
6) Aminoimidazole ribotide => 5-Carboxyamino-1-(5-phospho-D-ribosyl)imidazole. ATP + Aminoimidazole ribotide + HCO3- <=> ADP + Orthophosphate + 5-Carboxyamino-1-(5-phospho-D-ribosyl)imidazole (R07404, EC 6.3.4.18). Catalysed by 5-(carboxyamino)imidazole ribonucleotide synthase: NGM44_03215.
7) 5-Carboxyamino-1-(5-phospho-D-ribosyl)imidazole <=> 1-(5-Phospho-D-ribosyl)-5-amino-4-imidazolecarboxylate (R07405, EC 5.4.99.18). Catalysed by 5-(carboxyamino)imidazole ribonucleotide mutase: purE (NGM44_03210).
8) 1-(5-Phospho-D-ribosyl)-5-amino-4-imidazolecarboxylate <=> 1-(5'-Phosphoribosyl)-5-amino-4-(N-succinocarboxamide)-imidazole. ATP + 1-(5-Phospho-D-ribosyl)-5-amino-4-imidazolecarboxylate + L-Aspartate <=> ADP + Orthophosphate + 1-(5'-Phosphoribosyl)-5-amino-4-(N-succinocarboxamide)-imidazole (R04591, EC 6.3.2.6). Catalysed by phosphoribosylaminoimidazole-succinocarboxamide synthase: NGM44_05805.
9) 1-(5'-Phosphoribosyl)-5-amino-4-(N-succinocarboxamide)-imidazole <=> 1-(5'-Phosphoribosyl)-5-amino-4-imidazolecarboxamide. 1-(5'-Phosphoribosyl)-5-amino-4-(N-succinocarboxamide)-imidazole <=> Fumarate + 1-(5'-Phosphoribosyl)-5-amino-4-imidazolecarboxamide (R04559, EC 4.3.2.2). Catalysed by adenylosuccinate lyase: purB (NGM44_01040).
10) 1-(5'-Phosphoribosyl)-5-amino-4-imidazolecarboxamide => 1-(5'-Phosphoribosyl)-5-formamido-4-imidazolecarboxamide. 10-Formyltetrahydrofolate + 1-(5'-Phosphoribosyl)-5-amino-4-imidazolecarboxamide <=> Tetrahydrofolate + 1-(5'-Phosphoribosyl)-5-formamido-4-imidazolecarboxamide (R04560, EC 2.1.2.3). Catalysed by phosphoribosylaminoimidazolecarboxamide formyltransferase / IMP cyclohydrolase: purH (NGM44_01990).
11) 1-(5'-Phosphoribosyl)-5-formamido-4-imidazolecarboxamide <=> IMP. IMP + H2O <=> 1-(5'-Phosphoribosyl)-5-formamido-4-imidazolecarboxamide (R01127, EC 3.5.4.10). Catalysed by phosphoribosylaminoimidazolecarboxamide formyltransferase / IMP cyclohydrolase: purH.

[Guanine ribonucleotide biosynthesis, IMP => GDP,GTP (module M00050, complete in this genome)]
1) IMP => Xanthosine 5'-phosphate. IMP + NAD+ + H2O <=> Xanthosine 5'-phosphate + NADH + H+ (R01130, EC 1.1.1.205). Catalysed by IMP dehydrogenase: guaB (NGM44_08585).
2) Xanthosine 5'-phosphate => GMP. ATP + Xanthosine 5'-phosphate + Ammonia <=> AMP + Diphosphate + GMP (R01230, EC 6.3.5.2). Catalysed by GMP synthase (glutamine-hydrolysing): guaA (NGM44_05450). Alternatively: ATP + Xanthosine 5'-phosphate + L-Glutamine + H2O <=> AMP + Diphosphate + GMP + L-Glutamate (R01231, EC 6.3.5.2). Catalysed by GMP synthase (glutamine-hydrolysing): guaA.
3) GMP <=> GDP. ATP + GMP <=> ADP + GDP (R00332, EC 2.7.4.8). Catalysed by guanylate kinase: gmk (NGM44_07765).
4) GDP <=> GTP. ATP + GDP <=> ADP + GTP (R00330, EC 2.7.4.6). Catalysed by nucleoside-diphosphate kinase: ndk (NGM44_01735).

[Adenine ribonucleotide biosynthesis, IMP => ADP,ATP (module M00049, complete in this genome)]
1) IMP => N6-(1,2-Dicarboxyethyl)-AMP. GTP + IMP + L-Aspartate <=> GDP + Orthophosphate + N6-(1,2-Dicarboxyethyl)-AMP (R01135, EC 6.3.4.4). Catalysed by adenylosuccinate synthase: NGM44_09490.
2) N6-(1,2-Dicarboxyethyl)-AMP => AMP. N6-(1,2-Dicarboxyethyl)-AMP <=> Fumarate + AMP (R01083, EC 4.3.2.2). Catalysed by adenylosuccinate lyase: purB.
3) AMP <=> ADP. ATP + AMP <=> 2 ADP (R00127, EC 2.7.4.3). Catalysed by adenylate kinase: adk (NGM44_01615).
4) ADP <=> ATP. ATP + NDP <=> ADP + Nucleoside triphosphate (R00331, EC 2.7.4.6). Catalysed by nucleoside-diphosphate kinase: ndk.

[Deoxyribonucleotide biosynthesis, ADP/GDP/CDP/UDP => dATP/dGTP/dCTP/dUTP (module M00053, complete in this genome)]
1) ADP => dADP. dADP + Thioredoxin disulfide + H2O <=> Thioredoxin + ADP (R02017, EC 1.17.4.1). Catalysed by ribonucleoside-diphosphate reductase alpha chain: nrdA (NGM44_09710); ribonucleoside-diphosphate reductase beta chain: nrdB (NGM44_01415).
2) dADP <=> dATP. ATP + dADP <=> ADP + dATP (R01137, EC 2.7.4.6). Catalysed by nucleoside-diphosphate kinase: ndk.
3) New starting compound: GDP => dGDP. dGDP + Thioredoxin disulfide + H2O <=> GDP + Thioredoxin (R02019, EC 1.17.4.1). Catalysed by ribonucleoside-diphosphate reductase alpha chain: nrdA; ribonucleoside-diphosphate reductase beta chain: nrdB.
4) dGDP <=> dGTP. ATP + dGDP <=> ADP + dGTP (R01857, EC 2.7.4.6). Catalysed by nucleoside-diphosphate kinase: ndk.
5) New starting compound: CDP => dCDP. dCDP + Thioredoxin disulfide + H2O <=> Thioredoxin + CDP (R02024, EC 1.17.4.1). Catalysed by ribonucleoside-diphosphate reductase alpha chain: nrdA; ribonucleoside-diphosphate reductase beta chain: nrdB.
6) dCDP => dCTP. ATP + dCDP <=> ADP + dCTP (R02326, EC 2.7.4.6). Catalysed by nucleoside-diphosphate kinase: ndk.
7) New starting compound: UDP => dUDP. dUDP + Thioredoxin disulfide + H2O <=> Thioredoxin + UDP (R02018, EC 1.17.4.1). Catalysed by ribonucleoside-diphosphate reductase alpha chain: nrdA; ribonucleoside-diphosphate reductase beta chain: nrdB.
8) dUDP => dUTP. ATP + dUDP <=> ADP + dUTP (R02331, EC 2.7.4.6). Catalysed by nucleoside-diphosphate kinase: ndk.

[Adenine ribonucleotide degradation, AMP => Urate (module M00958, partly present)]
1) AMP => IMP. Reaction R00181. No gene is listed for this step.
2) IMP => Inosine. IMP + H2O <=> Inosine + Orthophosphate (R01126, EC 3.1.3.5). Catalysed by 5'-nucleotidase: NGM44_07555.
3) From the substrate of step 1: AMP => Adenosine. AMP + H2O <=> Adenosine + Orthophosphate (R00183, EC 3.1.3.5). Catalysed by 5'-nucleotidase: NGM44_07555.
4) Adenosine => Inosine. Adenosine + H2O <=> Inosine + Ammonia (R01560, EC 3.5.4.4). Catalysed by purine-nucleoside/S-methyl-5'-thioadenosine phosphorylase / adenosine deaminase: NGM44_00090.
5) Inosine <=> Hypoxanthine. Inosine + Orthophosphate <=> Hypoxanthine + alpha-D-Ribose 1-phosphate (R01863, EC 2.4.2.1). Catalysed by purine-nucleoside/S-methyl-5'-thioadenosine phosphorylase / adenosine deaminase: NGM44_00090.
6) Hypoxanthine => Xanthine. Reaction R01768 or R01769. No gene is listed for this step.
7) Xanthine => Urate. Reaction R02103 or R02107. No gene is listed for this step.

[Guanine ribonucleotide degradation, GMP => Urate (module M00959, partly present)]
1) GMP => Guanosine. GMP + H2O <=> Guanosine + Orthophosphate (R01227, EC 3.1.3.5). Catalysed by 5'-nucleotidase: NGM44_07555.
2) Guanosine <=> Guanine. Guanosine + Orthophosphate <=> Guanine + alpha-D-Ribose 1-phosphate (R02147, EC 2.4.2.1). Catalysed by purine-nucleoside/S-methyl-5'-thioadenosine phosphorylase / adenosine deaminase: NGM44_00090.
3) Guanine => Xanthine. Reaction R01676. No gene is listed for this step.
4) Xanthine => Urate. Reaction R02103 or R02107. No gene is listed for this step.

[Further reactions]
  D-Ribose 5-phosphate => 5-Phospho-alpha-D-ribose 1-diphosphate. ATP + D-Ribose 5-phosphate <=> AMP + 5-Phospho-alpha-D-ribose 1-diphosphate (R01049, EC 2.7.6.1). Catalysed by ribose-phosphate pyrophosphokinase: NGM44_03430.
  1-(5'-Phosphoribosyl)-5-amino-4-imidazolecarboxamide <=> 5-Amino-4-imidazolecarboxyamide. 1-(5'-Phosphoribosyl)-5-amino-4-imidazolecarboxamide + Diphosphate <=> 5-Amino-4-imidazolecarboxyamide + 5-Phospho-alpha-D-ribose 1-diphosphate (R04378, EC 2.4.2.7). Catalysed by adenine phosphoribosyltransferase: NGM44_08420.
  Hypoxanthine => IMP. IMP + Diphosphate <=> Hypoxanthine + 5-Phospho-alpha-D-ribose 1-diphosphate (R01132, EC 2.4.2.8). Catalysed by hypoxanthine phosphoribosyltransferase: hpt (NGM44_01490).
  dAMP <=> dADP. ATP + dAMP <=> ADP + dADP (R01547, EC 2.7.4.3). Catalysed by adenylate kinase: adk.
  dAMP <=> Deoxyadenosine. dAMP + H2O <=> Deoxyadenosine + Orthophosphate (R02088, EC 3.1.3.5). Catalysed by 5'-nucleotidase: NGM44_07555.
  AMP <=> Adenine. AMP + Diphosphate <=> Adenine + 5-Phospho-alpha-D-ribose 1-diphosphate (R00190, EC 2.4.2.7). Catalysed by adenine phosphoribosyltransferase: NGM44_08420.
  Adenosine <=> Adenine. Adenosine + Orthophosphate <=> Adenine + alpha-D-Ribose 1-phosphate (R01561, EC 2.4.2.1). Catalysed by purine-nucleoside/S-methyl-5'-thioadenosine phosphorylase / adenosine deaminase: NGM44_00090.
  Xanthine => Xanthosine 5'-phosphate. Xanthosine 5'-phosphate + Diphosphate <=> Xanthine + 5-Phospho-alpha-D-ribose 1-diphosphate (R02142, EC 2.4.2.8). Catalysed by hypoxanthine phosphoribosyltransferase: hpt.
  Xanthosine 5'-phosphate => Xanthosine. Xanthosine 5'-phosphate + H2O <=> Xanthosine + Orthophosphate (R02719, EC 3.1.3.5). Catalysed by 5'-nucleotidase: NGM44_07555.
  Urea => HCO3- + Ammonia. Urea + 2 H2O <=> HCO3- + 2 Ammonia (R13420, EC 3.5.1.5). Catalysed by urease subunit alpha: ureC (NGM44_02905); urease subunit beta: ureB (NGM44_02900); urease subunit gamma: ureA (NGM44_02895).
  P1,P4-Bis(5'-adenosyl)tetraphosphate => ADP. P1,P4-Bis(5'-adenosyl)tetraphosphate + H2O <=> 2 ADP (R00125, EC 3.6.1.41). Catalysed by bis(5'-nucleosyl)-tetraphosphatase (symmetrical): NGM44_10140.
  ATP => AMP. ATP + H2O <=> AMP + Diphosphate (R00087, EC 3.6.1.9). Catalysed by nucleoside triphosphate diphosphatase: mazG (NGM44_05905).
  3',5'-Cyclic AMP => AMP. 3',5'-Cyclic AMP + H2O <=> AMP (R00191, EC 3.1.4.53). Catalysed by 3',5'-cyclic-AMP phosphodiesterase: NGM44_03060.
  Guanine => GMP. GMP + Diphosphate <=> Guanine + 5-Phospho-alpha-D-ribose 1-diphosphate (R01229, EC 2.4.2.8). Catalysed by hypoxanthine phosphoribosyltransferase: hpt.
  dGTP => dGMP. dGTP + H2O <=> dGMP + Diphosphate (R01855, EC 3.6.1.-). Catalysed by XTP/dITP diphosphohydrolase: rdgB (NGM44_06370).
  dGMP <=> Deoxyguanosine. dGMP + H2O <=> Deoxyguanosine + Orthophosphate (R01968, EC 3.1.3.5). Catalysed by 5'-nucleotidase: NGM44_07555.
  dGMP <=> dGDP. ATP + dGMP <=> ADP + dGDP (R02090, EC 2.7.4.8). Catalysed by guanylate kinase: gmk.
  N6-Succino-2-amino-2'-deoxyadenylate => dZMP. N6-Succino-2-amino-2'-deoxyadenylate <=> dZMP + Fumarate (R12851, EC 4.3.2.2). Catalysed by adenylosuccinate lyase: purB.
  dZMP => dZDP. dZMP + ATP <=> dZDP + ADP (R12852, EC 2.7.4.8). Catalysed by guanylate kinase: gmk.
  dZDP => dZTP. dZDP + ATP <=> dZTP + ADP (R12853, EC 2.7.4.6). Catalysed by nucleoside-diphosphate kinase: ndk.
  dGTP => Deoxyguanosine. dGTP + H2O <=> Deoxyguanosine + Triphosphate (R01856, EC 3.1.5.1). Catalysed by dGTPase: NGM44_05600.
  GTP => GMP. GTP + H2O <=> GMP + Diphosphate (R00426, EC 3.6.1.9). Catalysed by nucleoside triphosphate diphosphatase: mazG.
  GTP => Guanosine 3'-diphosphate 5'-triphosphate. ATP + GTP <=> AMP + Guanosine 3'-diphosphate 5'-triphosphate (R00429, EC 2.7.6.5). Catalysed by GTP pyrophosphokinase: NGM44_06415; GTP diphosphokinase / guanosine-3',5'-bis(diphosphate) 3'-diphosphatase: NGM44_07755.
  Guanosine 3'-diphosphate 5'-triphosphate <=> Guanosine 3',5'-bis(diphosphate). Guanosine 3'-diphosphate 5'-triphosphate + H2O <=> Guanosine 3',5'-bis(diphosphate) + Orthophosphate (R03409, EC 3.6.1.11, 3.6.1.40). Catalysed by exopolyphosphatase / guanosine-5'-triphosphate,3'-diphosphate pyrophosphatase: NGM44_04230, ppx (NGM44_06815).
  Guanosine 3',5'-bis(diphosphate) <=> GDP. Guanosine 3',5'-bis(diphosphate) + H2O <=> GDP + Diphosphate (R00336, EC 3.1.7.2). Catalysed by GTP diphosphokinase / guanosine-3',5'-bis(diphosphate) 3'-diphosphatase: NGM44_07755.
  IDP <=> ITP. ATP + IDP <=> ADP + ITP (R00722, EC 2.7.4.6). Catalysed by nucleoside-diphosphate kinase: ndk.
  ITP => IMP. ITP + H2O <=> IMP + Diphosphate (R00720, EC 3.6.1.66). Catalysed by XTP/dITP diphosphohydrolase: rdgB; nucleoside triphosphate diphosphatase: mazG.
  XTP => Xanthosine 5'-phosphate. XTP + H2O <=> Xanthosine 5'-phosphate + Diphosphate (R02720, EC 3.6.1.66). Catalysed by XTP/dITP diphosphohydrolase: rdgB.
  dIDP <=> dITP. ATP + dIDP <=> ADP + dITP (R03530, EC 2.7.4.6). Catalysed by nucleoside-diphosphate kinase: ndk.
  dITP => 2'-Deoxyinosine 5'-phosphate. dITP + H2O <=> 2'-Deoxyinosine 5'-phosphate + Diphosphate (R03531, EC 3.6.1.66). Catalysed by XTP/dITP diphosphohydrolase: rdgB.
  Sulfate => Adenylyl sulfate. ATP + Sulfate <=> Diphosphate + Adenylyl sulfate (R00529, EC 2.7.7.4). Catalysed by sulfate adenylyltransferase subunit 1: NGM44_04730; sulfate adenylyltransferase subunit 2: cysD (NGM44_04735).

[Modules complete in this genome]
  De novo purine biosynthesis, PRPP + glutamine => IMP (M00048)
  Adenine ribonucleotide biosynthesis, IMP => ADP,ATP (M00049)
  Guanine ribonucleotide biosynthesis, IMP => GDP,GTP (M00050)
  Deoxyribonucleotide biosynthesis, ADP/GDP/CDP/UDP => dATP/dGTP/dCTP/dUTP (M00053)
  PRPP biosynthesis, ribose-5P => PRPP (M00005)
